LPS lipid A biosynthesis in Bacillus oleivorans

Class: Bacterial outer membrane biogenesis. Proteins placed by automatic annotation (unreviewed entries).

Member: glucosamine-1-phosphate N-acetyltransferase (EC 2.3.1.157); UDP-N-acetylglucosamine diphosphorylase (EC 2.7.7.23). Genes: glmU (SAMN05877753_11532, A0A285D8P7)
  alpha-D-glucosamine 1-phosphate + acetyl-CoA = N-acetyl-alpha-D-glucosamine 1-phosphate + CoA + H(+) [RHEA:13725]
  N-acetyl-alpha-D-glucosamine 1-phosphate + UTP + H(+) = UDP-N-acetyl-alpha-D-glucosamine + diphosphate [RHEA:13509]
